# Protein biosynthesis > ribosome biogenesis > rRNA biosynthesis > post-transcriptional rRNA modification > methylation > C/D small nucleolar ribonucleoprotein (snoRNP) rRNA methylation complex > component Snu13

Organism: Zea mays
Source: MapMan bin assignment (PLAZA 5.0)

Genes assigned to this bin (8):
LOC109945944, Zm00001eb203290, LOC103633413, Zm00001eb166300, Zm00001eb136210, LOC100303837, Zm00001eb141200, LOC103652757

Identifier: 17.1.1.2.1.5.4
Parent bin: Protein biosynthesis > ribosome biogenesis > rRNA biosynthesis > post-transcriptional rRNA modification > methylation > C/D small nucleolar ribonucleoprotein (snoRNP) rRNA methylation complex
